Lipid metabolism > fatty acid biosynthesis > plastidial fatty acid synthase (ptFAS) system > enoyl-ACP reductase (ER)
Phyllostachys edulis, MapMan bin assignment (PLAZA 5.0)

Identifier: 5.1.4.5
Parent bin: Lipid metabolism > fatty acid biosynthesis > plastidial fatty acid synthase (ptFAS) system

Genes assigned to this bin (3):
- PH02Gene32268
- PH02Gene37489
- PH02Gene40578
